Exchange and demand reactions in Vibrio natriegens NBRC 15636 = ATCC 14048 = DSM 759
Subsystem of model_violacein_o2 (27410/group-assignment-2021-group_1_vibrio_natriegens_2021), a genome-scale metabolic model of Vibrio natriegens NBRC 15636 = ATCC 14048 = DSM 759. It holds 313 reactions.

Boundary reactions, extracellular space, leaves the system: (R)-Propane-1,2-diol; (S)-Propane-1,2-diol; 1,4-alpha-D-glucan; 2',3'-Cyclic AMP; 2',3'-Cyclic CMP; 2',3'-Cyclic GMP; 2',3'-Cyclic UMP; Bicarbonate; 2 Hydroxymethyl phenol; 3,4-Dihydroxybenzoate; 3,4-Dihydroxyphenylacetaldehyde; L-Leucine; 3'-AMP; 3'-cmp; 3'-GMP; 3 Hydroxyphenylacetic acid; 3-Hydroxypropanoate; 3-Methylbutanoic acid; L-alanine-D-glutamate-meso-2,6-diaminoheptanedioate; 3'-UMP; 4-Hydroxybenzaldehyde; 4-Hydroxy-benzyl alcohol; 4-Hydroxybenzoate; L-Alanine; 4-Hydroxy-L-threonine; L-alanine-D-glutamate-meso-2,6-diaminoheptanedioate-D-alanine; 5-Dehydro-D-gluconate; Dextrin; Starch; L-Arabinose; 4-Aminobutanoate; Acetoacetate; Acetaldehyde; N-Acetyl-D-galactosamine 1-phosphate; N-Acetyl-D-glucosamine 1-phosphate; N-Acetyl-D-glucosamine; Acetate; Choline; N-Acetyl-D-mannosamine; N-Acetylmuramate; 4-Amino-4-deoxy-L-arabinose modified core oligosaccharide lipid A; O-Acetyl-L-serine; R Acetoin; Adenosine; Inosine; Adenine; Agmatine; 2-Oxoglutarate; L-Malate; D-Alanyl-D-alanine; L-Asparagine; L-Cysteine; D-Alanine; L-Glutamine; Glycine; L-Serine; L-Threonine; L-Arginine; Allantoin; AMP; Cys-Gly; Maltose; Maltotriose; N-Acetyl-D-glucosamine(anhydrous)N-Acetylmuramic acid; D Arabinose; Arbutin; L-Lysine; Ornithine; L-Ascorbate; L-Aspartate; L-Phenylalanine; Arsenite; Arsenate; L-Proline; Cellobiose; Methanol; Alpha Methyl D glucoside; Beta Methylglucoside; Butanol; Butanesulfonate; Butyrate (n-C4:0); Benzoate; Choline sulfate; N,N'-diacetylchitobiose; Citrate; Succinate; Formate; Cold adapted KDO(2)-lipid (A); Oxalate; CMP; CO2; Core oligosaccharide lipid A; L-Carnitine; Cu+; Hydrogen cyanide; Cyanate; L-Glutamate; Cytidine; Diacetyl; Deoxyadenosine; Deoxyinosine; DAMP; Decanoate (n-C10:0); DCMP; Deoxycytidine; Dodecanoate (n-C12:0); 2-Dehydro-3-deoxy-D-gluconate; DGMP; Deoxyguanosine; Dihydroxyacetone; DIMP; D-Lactate; Dimethyl sulfide; Dimethyl sulfoxide; Dopamine; Deoxyribose; DTMP; DUMP; Deoxyuridine; (enterobacterial common antigen)x4 core oligosaccharide lipid A; Phosphoethanolamine KDO(2)-lipid (A); D-Galacturonate; Hexadecanoate (n-C16:0); Hexadecenoate (n-C16:1); Octadecanoate (n-C18:0); Octadecenoate (n-C18:1); Tetradecanoate (n-C14:0); Ethanolamine; Ethanesulfonate; Ethanol; H2; Formaldehyde; Fe(III)dicitrate; Enterochelin; Fe-enterobactin; Formamide; D-Fructose; D-Fructuronate; L-Fucose; Fumarate; D-Glucose 1-phosphate; Sn-Glycero-3-phosphocholine; Sn-Glycero-3-phosphoethanolamine; Glycerophosphoglycerol; Sn-Glycero-3-phospho-1-inositol; Glycerophosphoserine; Alpha-D-Galactose 1-phosphate; D-Galactose; Beta D-Galactose; D-Galactonate.

Boundary reactions, extracellular space, leaves the system: D-Galactarate; Galactomannan(n=4 repeat units mannose, alpha-1,4 man); Galactomannan(n=6 repeat units mannose, alpha-1,4 man); Galactitol; D-Glucosamine; Reduced glutathione; D-Gluconate; D-Glucarate; D-Glucuronate 1-phosphate; D-Glucuronate; Beta-1,3/1,4-glucan (Barley, n=6, Glc beta1->3,4 Glc); Beta-1,3/1,4-glucan (Barley, n=4, Glc beta1->3,4 Glc); Glycerol 3-phosphate; D-Glyceraldehyde; Glycine betaine; Glycerol 2-phosphate; (R)-Glycerate; Glycolate; Glycerol; GMP; Guanosine; Hydrogen peroxide; Guanine; Hydrogen sulfide; 3-hydroxycinnamic acid; Protoheme; Hexanesulfonate; L-Histidine; L-Homoserine; 4-Hydroxyphenylacetate; 3-(3-hydroxy-phenyl)propionate; Hydroquinone; Hypoxanthine; Hexanoate (n-C6:0); Taurine; Isocitrate; L-Idonate; L-Isoleucine; IMP; Indole; Myo-Inositol; Isethionic acid; KDO(2)-lipid IV(A); Lactose; L-alanine-D-glutamate; L-alanine-L-glutamate; L-Cysteate; KDO(2)-lipid (A); L-Lactate; Laminaribiose; L-Lyxose; Maltoheptaose; Maltohexaose; Maltopentaose; Maltotetraose; D-Mannose 1-phosphate; D-Mannose; Mannobiose (beta-1,4); 2(alpha-D-Mannosyl)-D-glycerate; Mannotriose (beta-1,4); Melibiose; L-Methionine; L Methionine S oxide; L methionine R oxide; D-Mannitol; Undecaprenyl diphosphate; Methanesulfonate; Nitrous oxide; Nitrogen; Nicotinate; NMN; Nitrite; UMP; N Ribosylnicotinamide C11H15N2O5; Nitrate; Nitric oxide; Uridine; (O16 antigen)x4 core oligosaccharide lipid A; Octanoate (n-C8:0); Phenylacetaldehyde; Phenylacetic acid; Phthiocerol dimycocerosate A (Mtb); (R)-Pantothenate; Propanal; Propionate (n-C3:0); 1-Propanol; Phenylpropanoate; L-Prolinylglycine; Putrescine; Pyridoxamine; Pyruvate; Quinate; UDPglucose; L-Tryptophan; L-Tyrosine; L-Valine; Raffinose; Ribitol; Spermidine; Thiocyanate; UDPgalactose; Urea; D-Ribose; L-Rhamnose; Salmochelin-S4-Fe-III; Salmochelin-S4; Salicin; D-Sorbitol; Shikimate; Sulfite; Sulfur; Sucrose; D-tartrate; L-tartrate; Tetrathionate; Thiamin; Thymidine; Trimethylamine; Trimethylamine N-oxide; Toluene; Trehalose; Thiosulfate; Tetradecenoate (n-C14:1); UDP-N-acetyl-D-glucosamine; Undecaprenyl phosphate; UDP-N-acetyl-D-galactosamine; UDP-D-glucuronate; Uracil; Xanthine; Xanthosine 5'-phosphate; Xanthosine; Xylan (4 backbone units, 1 glcur side chain); Xylotriose; D-Xylose; Xylobiose; L-Xylulose.

Boundary reactions, extracellular space, both ways: D-Glucose; H2O; H+; Chloride; Phosphate; Ammonium; Fe3+; Potassium; Calcium; Magnesium; Mn2+; Co2+; Zinc; Cu2+; O2; Fe2+; Molybdate; Sulfate.

Boundary reactions, cytosol, leaves the system: 2-Octaprenyl-6-hydroxyphenol; P-Cresol; 4-Hydroxy-benzyl alcohol; 5'-deoxyribose; Bis-molybdopterin guanine dinucleotide; Heme O; 4-hydroxy-5-methyl-3(2H)-furanone; Lipoate (protein bound); Siroheme.